Protein sumoylation in Metarhizium rileyi

Class: Protein modification. Proteins placed by automatic annotation (unreviewed entries).

Other members. Genes: NOR_08496 (A0A166W7E0), NOR_03100 (A0A167GA01), NOR_00424 (A0A167KJZ8)
